Organism: Thermocatellispora tengchongensis. Proteins placed by automatic annotation (unreviewed entries).

Member: assimilatory sulfite reductase (ferredoxin) (EC 1.8.7.1). Genes: HNP84_005601 (A0A840PFD1)
  hydrogen sulfide + 6 oxidized [2Fe-2S]-[ferredoxin] + 3 H2O = sulfite + 6 reduced [2Fe-2S]-[ferredoxin] + 7 H(+) [RHEA:23132]

Pathway: nitrate reduction (assimilation) (nitrogen metabolism) in Thermocatellispora tengchongensis.
